Transport, Inner Membrane in Marinagarivorans algicola Z1
Subsystem of EMBL GEMs Marinagarivorans algicola Z1, a genome-scale metabolic model of Marinagarivorans algicola Z1. It holds 99 reactions and 34 genes.
The model file names no subsystems; reactions are grouped by the subsystem or pathway that their identifiers have in BiGG, VMH, KEGG or MetaCyc, so a group may be only a fragment of its pathway.

1. 1,2 diacylglycerol transport via flipping (periplasm to cytoplasm, n-C12:0) (12DGR120tipp)
   1,2-Diacyl-sn-glycerol (didodecanoyl, n-C12:0) [periplasm] → 1,2-Diacyl-sn-glycerol (didodecanoyl, n-C12:0) [cytosol]

2. 1,2 diacylglycerol transport via flipping (periplasm to cytoplasm, n-C14:0) (12DGR140tipp)
   1,2-Diacyl-sn-glycerol (ditetradecanoyl, n-C14:0) [periplasm] → 1,2-Diacyl-sn-glycerol (ditetradecanoyl, n-C14:0) [cytosol]

3. 1,2 diacylglycerol transport via flipping (periplasm to cytoplasm, n-C14:1) (12DGR141tipp)
   1,2-Diacyl-sn-glycerol (ditetradec-7-enoyl, n-C14:1) [periplasm] → 1,2-Diacyl-sn-glycerol (ditetradec-7-enoyl, n-C14:1) [cytosol]

4. 1,2 diacylglycerol transport via flipping (periplasm to cytoplasm, n-C16:0) (12DGR160tipp)
   1,2-Diacyl-sn-glycerol (dihexadecanoyl, n-C16:0) [periplasm] → 1,2-Diacyl-sn-glycerol (dihexadecanoyl, n-C16:0) [cytosol]

5. 1,2 diacylglycerol transport via flipping (periplasm to cytoplasm, n-C16:1) (12DGR161tipp)
   1,2-Diacyl-sn-glycerol (dihexadec-9-enoyl, n-C16:1) [periplasm] → 1,2-Diacyl-sn-glycerol (dihexadec-9-enoyl, n-C16:1) [cytosol]

6. 1,2 diacylglycerol transport via flipping (periplasm to cytoplasm, n-C18:0) (12DGR180tipp)
   1,2-Diacyl-sn-glycerol (dioctadecanoyl, n-C18:0) [periplasm] → 1,2-Diacyl-sn-glycerol (dioctadecanoyl, n-C18:0) [cytosol]

7. 2-Acyl-sn-glycero-3-phosphoethanolamine (n-C14:0) transporter via facilitated diffusion (periplasm) (2AGPE140tipp)
   2-Acyl-sn-glycero-3-phosphoethanolamine (n-C14:0) [periplasm] → 2-Acyl-sn-glycero-3-phosphoethanolamine (n-C14:0) [cytosol]

8. 2-Acyl-sn-glycero-3-phosphoethanolamine (n-C14:1) transporter via facilitated diffusion (periplasm) (2AGPE141tipp)
   2-Acyl-sn-glycero-3-phosphoethanolamine (n-C14:1) [periplasm] → 2-Acyl-sn-glycero-3-phosphoethanolamine (n-C14:1) [cytosol]

9. 2-Acyl-sn-glycero-3-phosphoethanolamine (n-C16:1) transporter via facilitated diffusion (periplasm) (2AGPE161tipp)
   2-Acyl-sn-glycero-3-phosphoethanolamine (n-C16:1) [periplasm] → 2-Acyl-sn-glycero-3-phosphoethanolamine (n-C16:1) [cytosol]

10. 2-Acyl-sn-glycero-3-phosphoethanolamine (n-C18:1) transporter via facilitated diffusion (periplasm) (2AGPE181tipp)
   2-Acyl-sn-glycero-3-phosphoethanolamine (n-C18:1) [periplasm] → 2-Acyl-sn-glycero-3-phosphoethanolamine (n-C18:1) [cytosol]

11. 4-hydroxybenzoaldehyde transport in via proton symport  (periplasm) (4HBALDt2pp)
   H+ [periplasm] + 4-Hydroxybenzaldehyde [periplasm] → H+ [cytosol] + 4-Hydroxybenzaldehyde [cytosol]

12. 4 hydroxyphenylacetate transport in via proton symport periplasm (4HOXPACt2pp)
   H+ [periplasm] + 4-Hydroxyphenylacetate [periplasm] → H+ [cytosol] + 4-Hydroxyphenylacetate [cytosol]
   Genes: WP_053980695.1

13. D-alanyl-D-alanine (DalaDala) transport via ABC system (periplasm) (ALAALAabcpp)
   ATP [cytosol] + H2O [cytosol] + D-Alanyl-D-alanine [periplasm] → ADP [cytosol] + D-Alanyl-D-alanine [cytosol] + H+ [cytosol] + Phosphate [cytosol]

14. L-arabinose transport via proton antiport (periplasm) (ARBt3ipp)
   L-Arabinose [cytosol] + H+ [periplasm] → H+ [cytosol] + L-Arabinose [periplasm]
   Genes: WP_053980688.1

15. L-arginine transport via ABC system (periplasm) (ARGabcpp), EC 3.6.3.21
   ATP [cytosol] + H2O [cytosol] + L-Arginine [periplasm] → ADP [cytosol] + L-Arginine [cytosol] + H+ [cytosol] + Phosphate [cytosol]
   Genes: WP_053979963.1 and WP_053979964.1 and WP_053979965.1 and WP_053979966.1

16. Arsenite transporter via sodium antiport (periplasm) (ASO3t4pp)
   Arsenite [cytosol] + Sodium [periplasm] → Sodium [cytosol] + Arsenite [periplasm]
   Genes: WP_053982173.1

17. L-aspartate transport in via proton symport (periplasm) (ASPt2pp)
   L-Aspartate [periplasm] + H+ [periplasm] → L-Aspartate [cytosol] + H+ [cytosol]
   Genes: WP_053979765.1

18. Benzaldehyde transport in via proton symport (periplasm) (BZALt2pp)
   H+ [periplasm] + Benzaldehyde [periplasm] → H+ [cytosol] + Benzaldehyde [cytosol]

19. L-Cysteinylglycine (Cys-Gly) transport via ABC system (periplasm) (CGLYabcpp)
   ATP [cytosol] + H2O [cytosol] + Cys-Gly [periplasm] → ADP [cytosol] + Cys-Gly [cytosol] + H+ [cytosol] + Phosphate [cytosol]

20. CO2 transporter via diffusion (periplasm) (CO2tpp)
   CO2 [periplasm] ⇌ CO2 [cytosol]
   Genes: none (spontaneous)

21. D-alanine transport in via proton symport (periplasm) (DALAt2pp)
   D-Alanine [periplasm] + H+ [periplasm] → D-Alanine [cytosol] + H+ [cytosol]

22. Ethanol reversible transport via diffusion (periplasm) (ETOHtrpp)
   Ethanol [periplasm] ⇌ Ethanol [cytosol]
   Genes: none (spontaneous)

23. Fatty-acid--CoA ligase (isobutanoate transport via vectoral Co-A coupling) (FACOAL40It2pp)
   ATP [cytosol] + Coenzyme A [cytosol] + H+ [periplasm] + Isobutyrate [periplasm] → AMP [cytosol] + H+ [cytosol] + Diphosphate [cytosol] + Isobutyryl-CoA [cytosol]
   Genes: WP_053979471.1

24. Fatty-acid--CoA ligase (butanoate transport via vectoral Co-A coupling) (FACOAL40t2pp)
   ATP [cytosol] + Coenzyme A [cytosol] + Butyrate (n-C4:0) [periplasm] + H+ [periplasm] → AMP [cytosol] + Butanoyl-CoA [cytosol] + H+ [cytosol] + Diphosphate [cytosol]
   Genes: WP_053979471.1

25. Iron (II) transport via ABC system (GTP) (periplasm) (FE2Gabcpp)
   GTP [cytosol] + H2O [cytosol] + Fe2+ [periplasm] → Fe2+ [cytosol] + GDP [cytosol] + H+ [cytosol] + Phosphate [cytosol]
   Genes: WP_053979605.1

26. Iron (III) transport via ABC system (GTP) (periplasm) (FE3Gabcpp)
   GTP [cytosol] + H2O [cytosol] + Fe3+ [periplasm] → Fe3+ [cytosol] + GDP [cytosol] + H+ [cytosol] + Phosphate [cytosol]
   Genes: WP_053979605.1

27. Enterochelin transport2 via ABC system periplasm (FEENTER2tpp)
   ATP [cytosol] + Enterochelin [cytosol] + H2O [cytosol] → ADP [cytosol] + H+ [cytosol] + Phosphate [cytosol] + Enterochelin [periplasm]
   Genes: WP_053979732.1

28. Formate transport via diffusion (cytoplasm to periplasm) (FORtppi)
   Formate [cytosol] → Formate [periplasm]

29. Sn-glycerol-3-phosphoethanolamine transport via ABC system (periplasm) (G3PEabcpp)
   ATP [cytosol] + H2O [cytosol] + Sn-Glycero-3-phosphoethanolamine [periplasm] → ADP [cytosol] + Sn-Glycero-3-phosphoethanolamine [cytosol] + H+ [cytosol] + Phosphate [cytosol]

30. Sn-glycerol-3-phosphoglycerol transport via ABC system (periplasm) (G3PGabcpp)
   ATP [cytosol] + H2O [cytosol] + Glycerophosphoglycerol [periplasm] → ADP [cytosol] + Glycerophosphoglycerol [cytosol] + H+ [cytosol] + Phosphate [cytosol]

31. D-gluconate transport via proton symport, reversible (periplasm) (GLCNt2rpp)
   D-Gluconate [periplasm] + H+ [periplasm] ⇌ D-Gluconate [cytosol] + H+ [cytosol]

32. D-glucuronate transport via proton symport, reversible (periplasm) (GLCURt2rpp)
   D-Glucuronate [periplasm] + H+ [periplasm] ⇌ D-Glucuronate [cytosol] + H+ [cytosol]

33. L-glutamate transport via proton symport, reversible (periplasm) (GLUt2rpp)
   L-Glutamate [periplasm] + H+ [periplasm] ⇌ L-Glutamate [cytosol] + H+ [cytosol]
   Genes: WP_053979765.1

34. Sn-Glycerol 3-phosphate transport via ABC system (periplasm) (GLYC3Pabcpp), EC 3.6.3.20
   ATP [cytosol] + H2O [cytosol] + Glycerol 3-phosphate [periplasm] → ADP [cytosol] + Glycerol 3-phosphate [cytosol] + H+ [cytosol] + Phosphate [cytosol]

35. Glycolate transport via proton symport, reversible (periplasm) (GLYCLTt2rpp)
   Glycolate [periplasm] + H+ [periplasm] ⇌ Glycolate [cytosol] + H+ [cytosol]
   Genes: WP_082353979.1

36. Glycolate transport via sodium symport (periplasm) (GLYCLTt4pp)
   Glycolate [periplasm] + Sodium [periplasm] → Glycolate [cytosol] + Sodium [cytosol]

37. Glycerol transport via channel (periplasm) (GLYCtpp)
   Glycerol [cytosol] ⇌ Glycerol [periplasm]
   Genes: none (spontaneous)

38. Glutathione export via ABC system (cytoplasm to periplasm) (GTHRDabc2pp)
   ATP [cytosol] + Reduced glutathione [cytosol] + H2O [cytosol] → ADP [cytosol] + H+ [cytosol] + Phosphate [cytosol] + Reduced glutathione [periplasm]

39. Bicarbonate transport (Na/HCO3 cotransport periplasme) (H2CO3_NAt_syn)
   Sodium [periplasm] + Bicarbonate [periplasm] → Bicarbonate [cytosol] + Sodium [cytosol]
   Genes: WP_053981877.1

40. H2O transport via diffusion (periplasm) (H2Otpp)
   H2O [periplasm] ⇌ H2O [cytosol]
   Genes: none (spontaneous)

41. H2s transport (periplasm) (H2St1pp)
   Hydrogen sulfide [cytosol] → Hydrogen sulfide [periplasm]
   Genes: none (spontaneous)

42. Hexanoate transport via proton symport, reversible (periplasm) (HEXt2rpp)
   H+ [periplasm] + Hexanoate (n-C6:0) [periplasm] ⇌ H+ [cytosol] + Hexanoate (n-C6:0) [cytosol]

43. Na+/myo-inositol symporter (periplasm) (INOSTt4pp)
   Myo-Inositol [periplasm] + Sodium [periplasm] → Myo-Inositol [cytosol] + Sodium [cytosol]
   Genes: WP_053979549.1

44. KDO(2)-lipid IV A transport via ABC system (periplasm) (K2L4Aabcpp)
   ATP [cytosol] + H2O [cytosol] + KDO(2)-lipid IV(A) [cytosol] → ADP [cytosol] + H+ [cytosol] + Phosphate [cytosol] + KDO(2)-lipid IV(A) [periplasm]
   Genes: WP_053981397.1 or WP_082354002.1

45. Lactose transport via proton aniport (periplasm) (LCTSt3ipp)
   Lactose [cytosol] + H+ [periplasm] → H+ [cytosol] + Lactose [periplasm]
   Genes: WP_053979391.1 or WP_053980688.1

46. L-lactate reversible transport via proton symport (periplasm) (L_LACt2rpp)
   H+ [periplasm] + L-Lactate [periplasm] ⇌ H+ [cytosol] + L-Lactate [cytosol]
   Genes: WP_082353979.1

47. Methanol reversible transport via diffusion (periplasm) (MEOHtrpp)
   Methanol [periplasm] ⇌ Methanol [cytosol]
   Genes: none (spontaneous)

48. Ornithine transport via ABC system (periplasm) (ORNabcpp), EC 3.6.3.21
   ATP [cytosol] + H2O [cytosol] + Ornithine [periplasm] → ADP [cytosol] + H+ [cytosol] + Ornithine [cytosol] + Phosphate [cytosol]
   Genes: WP_053979963.1 and WP_053979964.1 and WP_053979965.1 and WP_053979966.1

49. Phosphatidate transport via ABC system (n-C12:0, periplasm) (PA120abcpp)
   ATP [cytosol] + H2O [cytosol] + 1,2-didodecanoyl-sn-glycerol 3-phosphate [cytosol] → ADP [cytosol] + H+ [cytosol] + Phosphate [cytosol] + 1,2-didodecanoyl-sn-glycerol 3-phosphate [periplasm]
   Genes: WP_053981397.1 or WP_082354002.1

50. Phosphatidate transport via ABC system (n-C14:0, periplasm) (PA140abcpp)
   ATP [cytosol] + H2O [cytosol] + 1,2-ditetradecanoyl-sn-glycerol 3-phosphate [cytosol] → ADP [cytosol] + H+ [cytosol] + Phosphate [cytosol] + 1,2-ditetradecanoyl-sn-glycerol 3-phosphate [periplasm]
   Genes: WP_053981397.1 or WP_082354002.1

51. Phosphatidate transport via ABC system (n-C14:1, periplasm) (PA141abcpp)
   ATP [cytosol] + H2O [cytosol] + 1,2-ditetradec-7-enoyl-sn-glycerol 3-phosphate [cytosol] → ADP [cytosol] + H+ [cytosol] + Phosphate [cytosol] + 1,2-ditetradec-7-enoyl-sn-glycerol 3-phosphate [periplasm]
   Genes: WP_053981397.1 or WP_082354002.1

52. Phosphatidate transport via ABC system (n-C16:0, periplasm) (PA160abcpp)
   ATP [cytosol] + H2O [cytosol] + 1,2-dihexadecanoyl-sn-glycerol 3-phosphate [cytosol] → ADP [cytosol] + H+ [cytosol] + Phosphate [cytosol] + 1,2-dihexadecanoyl-sn-glycerol 3-phosphate [periplasm]
   Genes: WP_053981397.1 or WP_082354002.1

53. Phosphatidate transport via ABC system (n-C16:1, periplasm) (PA161abcpp)
   ATP [cytosol] + H2O [cytosol] + 1,2-dihexadec-9-enoyl-sn-glycerol 3-phosphate [cytosol] → ADP [cytosol] + H+ [cytosol] + Phosphate [cytosol] + 1,2-dihexadec-9-enoyl-sn-glycerol 3-phosphate [periplasm]
   Genes: WP_053981397.1 or WP_082354002.1

54. Phosphatidate transport via ABC system (n-C18:0, periplasm) (PA180abcpp)
   ATP [cytosol] + H2O [cytosol] + 1,2-dioctadecanoyl-sn-glycerol 3-phosphate [cytosol] → ADP [cytosol] + H+ [cytosol] + Phosphate [cytosol] + 1,2-dioctadecanoyl-sn-glycerol 3-phosphate [periplasm]
   Genes: WP_053981397.1 or WP_082354002.1

55. Phosphatidate transport via ABC system (n-C18:1, periplasm) (PA181abcpp)
   ATP [cytosol] + H2O [cytosol] + 1,2-dioctadec-11-enoyl-sn-glycerol 3-phosphate [cytosol] → ADP [cytosol] + H+ [cytosol] + Phosphate [cytosol] + 1,2-dioctadec-11-enoyl-sn-glycerol 3-phosphate [periplasm]
   Genes: WP_053981397.1 or WP_082354002.1

56. Phosphatidylethanolamine transport via ABC system (n-C12:0, periplasm) (PE120abcpp)
   ATP [cytosol] + H2O [cytosol] + Phosphatidylethanolamine (didodecanoyl, n-C12:0) [cytosol] → ADP [cytosol] + H+ [cytosol] + Phosphate [cytosol] + Phosphatidylethanolamine (didodecanoyl, n-C12:0) [periplasm]
   Genes: WP_053981196.1 or WP_053981397.1 or WP_082354002.1

57. Phosphatidylethanolamine transport via ABC system (n-C14:0, periplasm) (PE140abcpp)
   ATP [cytosol] + H2O [cytosol] + Phosphatidylethanolamine (ditetradecanoyl, n-C14:0) [cytosol] → ADP [cytosol] + H+ [cytosol] + Phosphate [cytosol] + Phosphatidylethanolamine (ditetradecanoyl, n-C14:0) [periplasm]
   Genes: WP_053981397.1 or WP_082354002.1

58. Phosphatidylethanolamine transport via ABC system (n-C14:1, periplasm) (PE141abcpp)
   ATP [cytosol] + H2O [cytosol] + Phosphatidylethanolamine (ditetradec-7-enoyl, n-C14:1) [cytosol] → ADP [cytosol] + H+ [cytosol] + Phosphate [cytosol] + Phosphatidylethanolamine (ditetradec-7-enoyl, n-C14:1) [periplasm]
   Genes: WP_053981397.1 or WP_082354002.1

59. Phosphatidylethanolamine transport via ABC system (n-C16:0, periplasm) (PE160abcpp)
   ATP [cytosol] + H2O [cytosol] + Phosphatidylethanolamine (dihexadecanoyl, n-C16:0) [cytosol] → ADP [cytosol] + H+ [cytosol] + Phosphate [cytosol] + Phosphatidylethanolamine (dihexadecanoyl, n-C16:0) [periplasm]
   Genes: WP_053981196.1 or WP_053981397.1 or WP_082354002.1

60. Phosphatidylethanolamine transport via ABC system (n-C16:1, periplasm) (PE161abcpp)
   ATP [cytosol] + H2O [cytosol] + Phosphatidylethanolamine (dihexadec-9enoyl, n-C16:1) [cytosol] → ADP [cytosol] + H+ [cytosol] + Phosphate [cytosol] + Phosphatidylethanolamine (dihexadec-9enoyl, n-C16:1) [periplasm]
   Genes: WP_053981196.1 or WP_053981397.1 or WP_082354002.1

61. Phosphatidylethanolamine transport via ABC system (n-C18:0, periplasm) (PE180abcpp)
   ATP [cytosol] + H2O [cytosol] + Phosphatidylethanolamine (dioctadecanoyl, n-C18:0) [cytosol] → ADP [cytosol] + H+ [cytosol] + Phosphate [cytosol] + Phosphatidylethanolamine (dioctadecanoyl, n-C18:0) [periplasm]
   Genes: WP_053981196.1 or WP_053981397.1 or WP_082354002.1

62. Phosphatidylethanolamine transport via ABC system (n-C18:1, periplasm) (PE181abcpp)
   ATP [cytosol] + H2O [cytosol] + Phosphatidylethanolamine (dioctadec-11-enoyl, n-C18:1) [cytosol] → ADP [cytosol] + H+ [cytosol] + Phosphate [cytosol] + Phosphatidylethanolamine (dioctadec-11-enoyl, n-C18:1) [periplasm]
   Genes: WP_053981196.1 or WP_053981397.1 or WP_082354002.1

63. Phosphatidylglycerol transport via ABC system (n-C12:0, periplasm) (PG120abcpp)
   ATP [cytosol] + H2O [cytosol] + Phosphatidylglycerol (didodecanoyl, n-C12:0) [cytosol] → ADP [cytosol] + H+ [cytosol] + Phosphate [cytosol] + Phosphatidylglycerol (didodecanoyl, n-C12:0) [periplasm]
   Genes: WP_053981397.1 or WP_082354002.1

64. Phosphatidylglycerol transport via ABC system (n-C14:0, periplasm) (PG140abcpp)
   ATP [cytosol] + H2O [cytosol] + Phosphatidylglycerol (ditetradecanoyl, n-C14:0) [cytosol] → ADP [cytosol] + H+ [cytosol] + Phosphate [cytosol] + Phosphatidylglycerol (ditetradecanoyl, n-C14:0) [periplasm]
   Genes: WP_053981397.1 or WP_082354002.1

65. Phosphatidylglycerol transport via ABC system (n-C14:1, periplasm) (PG141abcpp)
   ATP [cytosol] + H2O [cytosol] + Phosphatidylglycerol (ditetradec-7-enoyl, n-C14:1) [cytosol] → ADP [cytosol] + H+ [cytosol] + Phosphate [cytosol] + Phosphatidylglycerol (ditetradec-7-enoyl, n-C14:1) [periplasm]
   Genes: WP_053981397.1 or WP_082354002.1

66. Phosphatidylglycerol transport via ABC system (n-C16:0, periplasm) (PG160abcpp)
   ATP [cytosol] + H2O [cytosol] + Phosphatidylglycerol (dihexadecanoyl, n-C16:0) [cytosol] → ADP [cytosol] + H+ [cytosol] + Phosphate [cytosol] + Phosphatidylglycerol (dihexadecanoyl, n-C16:0) [periplasm]
   Genes: WP_053981397.1 or WP_082354002.1

67. Phosphatidylglycerol transport via ABC system (n-C16:1, periplasm) (PG161abcpp)
   ATP [cytosol] + H2O [cytosol] + Phosphatidylglycerol (dihexadec-9-enoyl, n-C16:1) [cytosol] → ADP [cytosol] + H+ [cytosol] + Phosphate [cytosol] + Phosphatidylglycerol (dihexadec-9-enoyl, n-C16:1) [periplasm]
   Genes: WP_053981397.1 or WP_082354002.1

68. Phosphatidylglycerol transport via ABC system (n-C18:0, periplasm) (PG180abcpp)
   ATP [cytosol] + H2O [cytosol] + Phosphatidylglycerol (dioctadecanoyl, n-C18:0) [cytosol] → ADP [cytosol] + H+ [cytosol] + Phosphate [cytosol] + Phosphatidylglycerol (dioctadecanoyl, n-C18:0) [periplasm]
   Genes: WP_053981397.1 or WP_082354002.1

69. Phosphatidylglycerol transport via ABC system (n-C18:1, periplasm) (PG181abcpp)
   ATP [cytosol] + H2O [cytosol] + Phosphatidylglycerol (dioctadec-11-enoyl, n-C18:1) [cytosol] → ADP [cytosol] + H+ [cytosol] + Phosphate [cytosol] + Phosphatidylglycerol (dioctadec-11-enoyl, n-C18:1) [periplasm]
   Genes: WP_053981397.1 or WP_082354002.1

70. Phosphatidylglycerophosphate transport via ABC system (n-C12:0, periplasm) (PGP120abcpp)
   ATP [cytosol] + H2O [cytosol] + Phosphatidylglycerophosphate (didodecanoyl, n-C12:0) [cytosol] → ADP [cytosol] + H+ [cytosol] + Phosphate [cytosol] + Phosphatidylglycerophosphate (didodecanoyl, n-C12:0) [periplasm]
   Genes: WP_053981196.1 or WP_053981397.1 or WP_082354002.1

71. Phosphatidylglycerophosphate transport via ABC system (n-C14:0, periplasm) (PGP140abcpp)
   ATP [cytosol] + H2O [cytosol] + Phosphatidylglycerophosphate (ditetradecanoyl, n-C14:0) [cytosol] → ADP [cytosol] + H+ [cytosol] + Phosphate [cytosol] + Phosphatidylglycerophosphate (ditetradecanoyl, n-C14:0) [periplasm]
   Genes: WP_053981397.1 or WP_082354002.1

72. Phosphatidylglycerophosphate transport via ABC system (n-C14:1, periplasm) (PGP141abcpp)
   ATP [cytosol] + H2O [cytosol] + Phosphatidylglycerophosphate (ditetradec-7-enoyl, n-C14:1) [cytosol] → ADP [cytosol] + H+ [cytosol] + Phosphate [cytosol] + Phosphatidylglycerophosphate (ditetradec-7-enoyl, n-C14:1) [periplasm]
   Genes: WP_053981397.1 or WP_082354002.1

73. Phosphatidylglycerophosphate transport via ABC system (n-C16:0, periplasm) (PGP160abcpp)
   ATP [cytosol] + H2O [cytosol] + Phosphatidylglycerophosphate (dihexadecanoyl, n-C16:0) [cytosol] → ADP [cytosol] + H+ [cytosol] + Phosphate [cytosol] + Phosphatidylglycerophosphate (dihexadecanoyl, n-C16:0) [periplasm]
   Genes: WP_053981196.1 or WP_053981397.1 or WP_082354002.1

74. Phosphatidylglycerophosphate transport via ABC system (n-C16:1, periplasm) (PGP161abcpp)
   ATP [cytosol] + H2O [cytosol] + Phosphatidylglycerophosphate (dihexadec-9-enoyl, n-C16:1) [cytosol] → ADP [cytosol] + H+ [cytosol] + Phosphate [cytosol] + Phosphatidylglycerophosphate (dihexadec-9-enoyl, n-C16:1) [periplasm]
   Genes: WP_053981196.1 or WP_053981397.1 or WP_082354002.1

75. Phosphatidylglycerophosphate transport via ABC system (n-C18:0, periplasm) (PGP180abcpp)
   ATP [cytosol] + H2O [cytosol] + Phosphatidylglycerophosphate (dioctadecanoyl, n-C18:0) [cytosol] → ADP [cytosol] + H+ [cytosol] + Phosphate [cytosol] + Phosphatidylglycerophosphate (dioctadecanoyl, n-C18:0) [periplasm]
   Genes: WP_053981196.1 or WP_053981397.1 or WP_082354002.1

76. Phosphatidylglycerophosphate transport via ABC system (n-C18:1, periplasm) (PGP181abcpp)
   ATP [cytosol] + H2O [cytosol] + Phosphatidylglycerophosphate (dioctadec-11-enoyl, n-C18:1) [cytosol] → ADP [cytosol] + H+ [cytosol] + Phosphate [cytosol] + Phosphatidylglycerophosphate (dioctadec-11-enoyl, n-C18:1) [periplasm]
   Genes: WP_053981196.1 or WP_053981397.1 or WP_082354002.1

77. Protoheme transport via ABC system (periplasm) (PHEMEabcpp), EC 3.6.3.41
   ATP [cytosol] + H2O [cytosol] + Protoheme [cytosol] → ADP [cytosol] + H+ [cytosol] + Phosphate [cytosol] + Protoheme [periplasm]
   Genes: (WP_053979523.1 and WP_053979524.1 and WP_082353871.1) or (WP_053980318.1 and WP_053980337.1 and WP_053981141.1)

78. Na+/Propionate symporter (periplasm) (PPAt4pp)
   Sodium [periplasm] + Propionate (n-C3:0) [periplasm] → Sodium [cytosol] + Propionate (n-C3:0) [cytosol]

79. L-Prolinylglycine (Pro-Gly) transport via ABC system (periplasm) (PROGLYabcpp)
   ATP [cytosol] + H2O [cytosol] + L-Prolinylglycine [periplasm] → ADP [cytosol] + H+ [cytosol] + Phosphate [cytosol] + L-Prolinylglycine [cytosol]

80. L-proline reversible transport via proton symport (periplasm) (PROt2rpp)
   H+ [periplasm] + L-Proline [periplasm] ⇌ H+ [cytosol] + L-Proline [cytosol]

81. Na+/Proline-L symporter (periplasm) (PROt4pp)
   Sodium [periplasm] + L-Proline [periplasm] → Sodium [cytosol] + L-Proline [cytosol]
   Genes: WP_053982092.1

82. Salmochelin S4 transport via ABC system periplasm (SALCHS4abcpp)
   ATP [cytosol] + H2O [cytosol] + Salmochelin-S4 [cytosol] → ADP [cytosol] + H+ [cytosol] + Phosphate [cytosol] + Salmochelin-S4 [periplasm]
   Genes: WP_053979732.1

83. L-serine reversible transport via proton symport (periplasm) (SERt2rpp)
   H+ [periplasm] + L-Serine [periplasm] ⇌ H+ [cytosol] + L-Serine [cytosol]

84. L-serine via sodium symport (periplasm) (SERt4pp)
   Sodium [periplasm] + L-Serine [periplasm] → Sodium [cytosol] + L-Serine [cytosol]
   Genes: WP_053981275.1

85. Taurine transport via ABC system (periplasm) (TAURabcpp), EC 3.6.3.36
   ATP [cytosol] + H2O [cytosol] + Taurine [periplasm] → ADP [cytosol] + H+ [cytosol] + Phosphate [cytosol] + Taurine [cytosol]

86. Arsenate reversible transport via symport (periplasm) (ASO4rt2rpp)
   H+ [periplasm] + Arsenate [periplasm] ⇌ Arsenate [cytosol] + H+ [cytosol]

87. Arsenate transporter via sodium antiport (periplasm) (ASO4t4pp)
   Arsenate [cytosol] + Sodium [periplasm] → Sodium [cytosol] + Arsenate [periplasm]
   Genes: WP_053982173.1

88. L-cysteine uptake via ABC system (periplasm) (CYSabcpp), EC 3.6.3.21
   ATP [cytosol] + H2O [cytosol] + L-Cysteine [periplasm] → ADP [cytosol] + L-Cysteine [cytosol] + H+ [cytosol] + Phosphate [cytosol]

89. L-cysteine export via facilitated transport (CYStpp)
   L-Cysteine [cytosol] → L-Cysteine [periplasm]
   Genes: WP_053980639.1 or WP_053982077.1

90. D-arabinose transport via proton symport (periplasm) (DARBt2rpp)
   H+ [periplasm] + D Arabinose [periplasm] → H+ [cytosol] + D Arabinose [cytosol]

91. D-arabinose transport via proton antiport (periplasm) (DARBt3ipp)
   H+ [periplasm] + D Arabinose [cytosol] → H+ [cytosol] + D Arabinose [periplasm]
   Genes: WP_053980688.1

92. Indole transport via proton symport, irreversible (periplasm) (INDOLEt2pp)
   H+ [cytosol] + Indole [cytosol] → H+ [periplasm] + Indole [periplasm]
   Genes: WP_082354199.1 or (WP_053982046.1 and WP_082354199.1) or (WP_053979306.1 and WP_053981004.1 and WP_082354199.1) or (WP_053979306.1 and WP_053982046.1 and WP_082354199.1)

93. Indole transport via proton symport, reversible (periplasm) (INDOLEt2rpp)
   H+ [periplasm] + Indole [periplasm] ⇌ H+ [cytosol] + Indole [cytosol]

94. L-lysine transport via ABC system (periplasm) (LYSabcpp), EC 3.6.3.21
   ATP [cytosol] + H2O [cytosol] + L-Lysine [periplasm] → ADP [cytosol] + H+ [cytosol] + L-Lysine [cytosol] + Phosphate [cytosol]
   Genes: WP_053979963.1 and WP_053979964.1 and WP_053979965.1 and WP_053979966.1

95. L-lysine transport out via proton antiport (cytoplasm to periplasm) (LYSt3pp)
   L-Lysine [cytosol] + H+ [periplasm] → H+ [cytosol] + L-Lysine [periplasm]
   Genes: WP_053982259.1

96. Melibiose transport in via symport (periplasm) (MELIBt2pp)
   H+ [periplasm] + Melibiose [periplasm] → H+ [cytosol] + Melibiose [cytosol]

97. Melibiose transport in via antiport (periplasm) (MELIBt3ipp)
   Melibiose [cytosol] + H+ [periplasm] → H+ [cytosol] + Melibiose [periplasm]
   Genes: WP_053980688.1

98. L-threonine efflux transport via proton antiport (periplasm) (THRt2pp)
   L-Threonine [cytosol] + H+ [periplasm] → H+ [cytosol] + L-Threonine [periplasm]
   Genes: WP_053982208.1

99. L-threonine  via sodium symport (periplasm) (THRt4pp)
   Sodium [periplasm] + L-Threonine [periplasm] → Sodium [cytosol] + L-Threonine [cytosol]
   Genes: WP_053981275.1